# Protein modification > phosphorylation > TKL protein kinase superfamily > protein kinase (LRR-XII)

Organism: Lactuca sativa
Source: MapMan bin assignment (PLAZA 5.0)

Genes assigned to this bin (67):
Lsat_1_v5_gn_3_64820, Lsat_1_v5_gn_4_130100, Lsat_1_v5_gn_2_38141, Lsat_1_v5_gn_3_66320, Lsat_1_v5_gn_2_122340, Lsat_1_v5_gn_3_116040, Lsat_1_v5_gn_2_121260, Lsat_1_v5_gn_7_33320, Lsat_1_v5_gn_7_36640, Lsat_1_v5_gn_4_130161, Lsat_1_v5_gn_4_41240, Lsat_1_v5_gn_4_129001, Lsat_1_v5_gn_2_55441, Lsat_1_v5_gn_3_60800, Lsat_1_v5_gn_2_121160, Lsat_1_v5_gn_3_69800, Lsat_1_v5_gn_1_43621, Lsat_1_v5_gn_7_32940, Lsat_1_v5_gn_2_44620, Lsat_1_v5_gn_3_60280, Lsat_1_v5_gn_2_121060, Lsat_1_v5_gn_1_101841, Lsat_1_v5_gn_1_43641, Lsat_1_v5_gn_9_104161, Lsat_1_v5_gn_7_32801,
Lsat_1_v5_gn_2_107620, Lsat_1_v5_gn_7_49561, Lsat_1_v5_gn_3_64001, Lsat_1_v5_gn_3_66240, Lsat_1_v5_gn_1_30780, Lsat_1_v5_gn_3_60121, Lsat_1_v5_gn_3_61740, Lsat_1_v5_gn_2_120461, Lsat_1_v5_gn_4_41280, Lsat_1_v5_gn_3_11081, Lsat_1_v5_gn_2_122720, Lsat_1_v5_gn_3_60880, Lsat_1_v5_gn_2_120901, Lsat_1_v5_gn_5_183260, Lsat_1_v5_gn_3_58681, Lsat_1_v5_gn_2_117861, Lsat_1_v5_gn_2_120861, Lsat_1_v5_gn_3_60980, Lsat_1_v5_gn_7_21720, Lsat_1_v5_gn_8_151400, Lsat_1_v5_gn_3_43541, Lsat_1_v5_gn_3_66120, Lsat_1_v5_gn_3_64980, Lsat_1_v5_gn_3_60720, Lsat_1_v5_gn_4_41340,
Lsat_1_v5_gn_2_120781, Lsat_1_v5_gn_2_120741, Lsat_1_v5_gn_7_32841, Lsat_1_v5_gn_3_60520, Lsat_1_v5_gn_2_121001, Lsat_1_v5_gn_2_122160, Lsat_1_v5_gn_7_32741, Lsat_1_v5_gn_3_58541, Lsat_1_v5_gn_3_60340, Lsat_1_v5_gn_1_81560, Lsat_1_v5_gn_3_64860, Lsat_1_v5_gn_9_41461, Lsat_1_v5_gn_1_11701, Lsat_1_v5_gn_6_100741, Lsat_1_v5_gn_3_60940, Lsat_1_v5_gn_3_64701, Lsat_1_v5_gn_1_11741

Identifier: 18.4.1.12
Parent bin: Protein modification > phosphorylation > TKL protein kinase superfamily
